Pathway: Inositol phosphate metabolism - Vibrio sinaloensis
KEGG pathway vsi00562
Organism: Vibrio sinaloensis (Prokaryotes > Bacteria > other Gammaproteobacteria > Vibrio)
Projected from a reference pathway through KEGG orthologs, so not all of it need apply to this organism.
Only part of this genome's gene assignments is listed here.
Class: Metabolism > Carbohydrate metabolism

[Reactions]
* 1D-myo-Inositol 3-phosphate => myo-Inositol. 1D-myo-Inositol 3-phosphate + H2O <=> myo-Inositol + Orthophosphate (R01187, EC 3.1.3.25). Catalysed by myo-inositol-1(or 4)-monophosphatase: suhB (MTO69_10830).
* Inositol 1-phosphate => myo-Inositol. Inositol 1-phosphate + H2O <=> myo-Inositol + Orthophosphate (R01185, EC 3.1.3.25). Catalysed by myo-inositol-1(or 4)-monophosphatase: suhB.
* 3-Oxopropanoate => Acetyl-CoA. 3-Oxopropanoate + CoA + NAD+ <=> Acetyl-CoA + CO2 + NADH + H+ (R00705, EC 1.2.1.18, 1.2.1.27). Catalysed by malonate-semialdehyde dehydrogenase (acetylating) / methylmalonate-semialdehyde dehydrogenase: MTO69_14625.
* 3-Oxopropanoate => Acetyl-CoA. 3-Oxopropanoate + CoA + NADP+ <=> Acetyl-CoA + CO2 + NADPH + H+ (R00706, EC 1.2.1.18). Catalysed by malonate-semialdehyde dehydrogenase (acetylating) / methylmalonate-semialdehyde dehydrogenase: MTO69_14625.
* Glycerone phosphate => D-Glyceraldehyde 3-phosphate. D-Glyceraldehyde 3-phosphate <=> Glycerone phosphate (R01015, EC 5.3.1.1). Catalysed by triosephosphate isomerase (TIM): tpiA (MTO69_01155).
* myo-Inositol 4-phosphate => myo-Inositol. myo-Inositol 4-phosphate + H2O <=> myo-Inositol + Orthophosphate (R01186, EC 3.1.3.25). Catalysed by myo-inositol-1(or 4)-monophosphatase: suhB.
